MapMan bin: Lipid metabolism > fatty acid biosynthesis > endoplasmic reticulum-localized fatty acid elongase (FAE) system > fatty acid elongation complex > condensing enzyme activities > condensing enzyme (ELO)
Species: Citrus clementina
Database: MapMan bin assignment (PLAZA 5.0)
Identifier: 5.1.6.1.4.2
Parent bin: Lipid metabolism > fatty acid biosynthesis > endoplasmic reticulum-localized fatty acid elongase (FAE) system > fatty acid elongation complex > condensing enzyme activities

Genes assigned to this bin (5):
Ciclev10003400m.g LOC18037254 LOC18040630 LOC18040629 LOC18042665
